Photosystem I in Oleidesulfovibrio alaskensis G20

Genome GCF_000012665.1 (Thermodesulfobacteriota); 2 of 17 orthologous groups present.

- Ycf3, Photosystem I assembly protein Ycf3, contains TPR repeats (COG5713): DDE_RS07575 (WP_011367614.1, 250 aa), DDE_RS09525 (WP_011367973.1, 314 aa)
- Ycf37, Photosystem I assembly protein Ycf37, contains TPR repeats (COG5714): DDE_RS10995 (WP_011368255.1, 395 aa)
Not found in this genome: PsaA (COG5701), PsaB (COG5702), PsaC (COG5703), PsaD (COG5704), PsaE (COG5705), PsaF (COG5706), PsaI (COG5707), PsaJ (COG5708), PsaK (COG5709), PsaL (COG5710), PsaM (COG5711), Ycf4 (COG5712), Ycf33 (COG5715), LHCA5 (COG5743), PsaX (COG5745)
